Organism: Puniceicoccus vermicola. Proteins placed by automatic annotation (unreviewed entries).

Sub-pathway: IMP from 5-formamido-1-(5-phospho-D-ribosyl)imidazole-4-carboxamide
Step 1 of 1: IMP cyclohydrolase (EC 3.5.4.10); phosphoribosylaminoimidazolecarboxamide formyltransferase (EC 2.1.2.3). Genes: purH (H5P30_19660, A0A7X1B1Q0)
  IMP + H2O = 5-formamido-1-(5-phospho-D-ribosyl)imidazole-4-carboxamide [RHEA:18445]
  (6R)-10-formyltetrahydrofolate + 5-amino-1-(5-phospho-beta-D-ribosyl)imidazole-4-carboxamide = 5-formamido-1-(5-phospho-D-ribosyl)imidazole-4-carboxamide + (6S)-5,6,7,8-tetrahydrofolate [RHEA:22192]

Sub-pathway: N(1)-(5-phospho-D-ribosyl)glycinamide from 5-phospho-alpha-D-ribose 1-diphosphate
Step 2 of 2: phosphoribosylamine--glycine ligase (EC 6.3.4.13). Genes: purD (H5P30_17710, A0A7X1E5Y3)
  5-phospho-beta-D-ribosylamine + glycine + ATP = N(1)-(5-phospho-beta-D-ribosyl)glycinamide + ADP + phosphate + H(+) [RHEA:17453]

Sub-pathway: N(2)-formyl-N(1)-(5-phospho-D-ribosyl)glycinamide from N(1)-(5-phospho-D-ribosyl)glycinamide (10-formyl THF route)
Step 1 of 1: phosphoribosylglycinamide formyltransferase 1 (EC 2.1.2.2). Genes: purN (H5P30_17715, A0A7X1E7D8)
  N(1)-(5-phospho-beta-D-ribosyl)glycinamide + (6R)-10-formyltetrahydrofolate = N(2)-formyl-N(1)-(5-phospho-beta-D-ribosyl)glycinamide + (6S)-5,6,7,8-tetrahydrofolate + H(+) [RHEA:15053]

Sub-pathway: N(2)-formyl-N(1)-(5-phospho-D-ribosyl)glycinamide from N(1)-(5-phospho-D-ribosyl)glycinamide (formate route)
Step 1 of 1: phosphoribosylglycinamide formyltransferase 2 (EC 6.3.1.21). Genes: purT (H5P30_11605, A0A7X1AYP8)
  N(1)-(5-phospho-beta-D-ribosyl)glycinamide + formate + ATP = N(2)-formyl-N(1)-(5-phospho-beta-D-ribosyl)glycinamide + ADP + phosphate + H(+) [RHEA:24829]

Sub-pathway: 5-amino-1-(5-phospho-D-ribosyl)imidazole from N(2)-formyl-N(1)-(5-phospho-D-ribosyl)glycinamide
Step 1 of 2: phosphoribosylformylglycinamidine synthase (EC 6.3.5.3). Genes: purL (H5P30_11780, A0A7X1B0V1)
  N(2)-formyl-N(1)-(5-phospho-beta-D-ribosyl)glycinamide + L-glutamine + ATP + H2O = 2-formamido-N(1)-(5-O-phospho-beta-D-ribosyl)acetamidine + L-glutamate + ADP + phosphate + H(+) [RHEA:17129]
Step 2 of 2: phosphoribosylformylglycinamidine cyclo-ligase (EC 6.3.3.1). Genes: purM (H5P30_11775, A0A7X1AYS5)
  2-formamido-N(1)-(5-O-phospho-beta-D-ribosyl)acetamidine + ATP = 5-amino-1-(5-phospho-beta-D-ribosyl)imidazole + ADP + phosphate + H(+) [RHEA:23032]

Sub-pathway: 5-amino-1-(5-phospho-D-ribosyl)imidazole-4-carboxylate from 5-amino-1-(5-phospho-D-ribosyl)imidazole (N5-CAIR route)
Step 1 of 2: 5-(carboxyamino)imidazole ribonucleotide synthase (EC 6.3.4.18). Genes: purK (H5P30_17655, A0A7X1B0Y4)
  5-amino-1-(5-phospho-beta-D-ribosyl)imidazole + hydrogencarbonate + ATP = 5-carboxyamino-1-(5-phospho-D-ribosyl)imidazole + ADP + phosphate + 2 H(+) [RHEA:19317]
Step 2 of 2: 5-(carboxyamino)imidazole ribonucleotide mutase (EC 5.4.99.18). Genes: purE (H5P30_17660, A0A7X1B139)
  5-carboxyamino-1-(5-phospho-D-ribosyl)imidazole + H(+) = 5-amino-1-(5-phospho-D-ribosyl)imidazole-4-carboxylate [RHEA:13193]

Sub-pathway: 5-amino-1-(5-phospho-D-ribosyl)imidazole-4-carboxamide from 5-amino-1-(5-phospho-D-ribosyl)imidazole-4-carboxylate
Step 1 of 2: phosphoribosylaminoimidazolesuccinocarboxamide synthase (EC 6.3.2.6). Genes: purC (H5P30_11765, A0A7X1AYR7)
  5-amino-1-(5-phospho-D-ribosyl)imidazole-4-carboxylate + L-aspartate + ATP = (2S)-2-[5-amino-1-(5-phospho-beta-D-ribosyl)imidazole-4-carboxamido]succinate + ADP + phosphate + 2 H(+) [RHEA:22628]
Step 2 of 2: adenylosuccinate lyase (EC 4.3.2.2). Genes: H5P30_02770 (A0A7X1AVU2)
  N(6)-(1,2-dicarboxyethyl)-AMP = fumarate + AMP [RHEA:16853]
  (2S)-2-[5-amino-1-(5-phospho-beta-D-ribosyl)imidazole-4-carboxamido]succinate = 5-amino-1-(5-phospho-beta-D-ribosyl)imidazole-4-carboxamide + fumarate [RHEA:23920]

Sub-pathway: formate from 10-formyl-5,6,7,8-tetrahydrofolate
Step 1 of 1: formyltetrahydrofolate deformylase (EC 3.5.1.10). Genes: purU (H5P30_00095, A0A7X1AUY8)
  (6R)-10-formyltetrahydrofolate + H2O = (6S)-5,6,7,8-tetrahydrofolate + formate + H(+) [RHEA:19833]

Pathway: IMP biosynthesis via de novo pathway (purine metabolism) in Puniceicoccus vermicola.
